Organism: Zea mays
Source: MapMan bin assignment (MapMan store resource 537)

Genes assigned to this bin (5):
- LOC103630537 (EID1-like F-box protein 3)
- LOC100191252 (uncharacterized LOC100191252)
- LOC100381774 (EID1-like F-box protein 3)
- LOC103651102 (EID1-like F-box protein 3)
- LOC100285216 (uncharacterized LOC100285216)

MapMan bin: Protein homeostasis > ubiquitin-proteasome system > ubiquitin-fold protein conjugation > Cullin-based ubiquitylation complexes > SKP1-CUL1-FBX (SCF) E3 ubiquitin ligase complexes > F-BOX substrate adaptor activities > substrate adaptor (EDL)
Identifier: 19.2.2.8.1.4.2
Parent bin: Protein homeostasis > ubiquitin-proteasome system > ubiquitin-fold protein conjugation > Cullin-based ubiquitylation complexes > SKP1-CUL1-FBX (SCF) E3 ubiquitin ligase complexes > F-BOX substrate adaptor activities
